Pathway: O-Antigen nucleotide sugar biosynthesis - Marinibacterium sp. SX1
KEGG pathway masx00541
Organism: Marinibacterium sp. SX1 (Prokaryotes > Bacteria > Alphaproteobacteria > Marinibacterium)
The steps and any description are KEGG's general ones. This genome's genes are matched to them by orthology.
Only part of this genome's gene assignments is listed here.
Class: Metabolism > Glycan biosynthesis and metabolism

Reactions
- dTDP-glucose => dTDP-4-oxo-6-deoxy-D-glucose. dTDP-glucose <=> dTDP-4-oxo-6-deoxy-D-glucose + H2O (R06513, EC 4.2.1.46). Catalysed by dTDP-glucose 4,6-dehydratase: rfbB (ACK3BB_27320).
- N-Acetyl-alpha-D-glucosamine 1-phosphate => UDP-N-acetyl-alpha-D-glucosamine. UTP + N-Acetyl-alpha-D-glucosamine 1-phosphate <=> Diphosphate + UDP-N-acetyl-alpha-D-glucosamine (R00416, EC 2.7.7.23). Catalysed by bifunctional UDP-N-acetylglucosamine pyrophosphorylase / glucosamine-1-phosphate N-acetyltransferase: glmU (ACK3BB_10090).
